# Protein modification > glycosylation > N-linked glycosylation > dolichol-phosphate-glucose synthase (ALG5)

Organism: Quercus lobata
Source: MapMan bin assignment (PLAZA 5.0)

Genes assigned to this bin (1):
- LOC115954513 (Nucleotide-diphospho-sugar transferases superfamily protein)

Identifier: 18.1.1.3
Parent bin: Protein modification > glycosylation > N-linked glycosylation
